Organism: Helianthus annuus
Source: MapMan bin assignment (PLAZA 5.0)

Genes assigned to this bin (1):
- HanXRQChr14g0434841

MapMan bin: Protein biosynthesis > translation initiation > mRNA loading > eIF-iso4F unwinding complex > component eIF-iso4E
Identifier: 17.4.2.4.1
Parent bin: Protein biosynthesis > translation initiation > mRNA loading > eIF-iso4F unwinding complex
